Dimethylallyl diphosphate biosynthesis in Qipengyuania atrilutea

Class: Isoprenoid biosynthesis. Proteins placed by automatic annotation (unreviewed entries).

Sub-pathway: dimethylallyl diphosphate from (2E)-4-hydroxy-3-methylbutenyl diphosphate
Step 1 of 1: 4-hydroxy-3-methylbut-2-enyl diphosphate reductase (EC 1.17.7.4). Genes: ispH (HUV48_10670, A0A850HE50)
  dimethylallyl diphosphate + 2 oxidized [2Fe-2S]-[ferredoxin] + H2O = (2E)-4-hydroxy-3-methylbut-2-enyl diphosphate + 2 reduced [2Fe-2S]-[ferredoxin] + 2 H(+) [RHEA:24825]
  isopentenyl diphosphate + 2 oxidized [2Fe-2S]-[ferredoxin] + H2O = (2E)-4-hydroxy-3-methylbut-2-enyl diphosphate + 2 reduced [2Fe-2S]-[ferredoxin] + 2 H(+) [RHEA:24488]
